Tyrosine metabolism - Corallococcus exiguus
KEGG pathway cexi00350
Organism: Corallococcus exiguus (Prokaryotes > Bacteria > Myxococcota > Corallococcus)
Derived from the reference map by orthology, which does not show that the pathway is active here.
Class: Metabolism > Amino acid metabolism

Tyrosine degradation, tyrosine => homogentisate (module M00044, partly present):
1) L-Tyrosine <=> 3-(4-Hydroxyphenyl)pyruvate. L-Tyrosine + 2-Oxoglutarate <=> 3-(4-Hydroxyphenyl)pyruvate + L-Glutamate (R00734, EC 2.6.1.1, 2.6.1.9). Catalysed by aspartate aminotransferase: ACN6A2_00540, ACN6A2_09325, ACN6A2_14915; histidinol-phosphate aminotransferase: ACN6A2_36245, hisC (ACN6A2_37200).
2) 3-(4-Hydroxyphenyl)pyruvate => Homogentisate. 3-(4-Hydroxyphenyl)pyruvate + Oxygen <=> Homogentisate + CO2 (R02521, EC 1.13.11.27). Catalysed by 4-hydroxyphenylpyruvate dioxygenase: hppD (ACN6A2_07665), hppD (ACN6A2_23200).
3) Homogentisate => 4-Maleylacetoacetate. Homogentisate + Oxygen <=> 4-Maleylacetoacetate (R02519, EC 1.13.11.5). Catalysed by homogentisate 1,2-dioxygenase: hmgA (ACN6A2_28875).
4) 4-Maleylacetoacetate <=> 4-Fumarylacetoacetate (R03181, EC 5.2.1.2). Catalysed by maleylacetoacetate isomerase: maiA (ACN6A2_23195).
5) 4-Fumarylacetoacetate => Acetoacetate + Fumarate. Acetoacetate + Fumarate <=> 4-Fumarylacetoacetate + H2O (R01364, EC 3.7.1.2). Catalysed by fumarylacetoacetate (FAA) hydrolase: ACN6A2_23190, ACN6A2_28870.

Further reactions:
Tyramine => 4-Hydroxyphenylacetaldehyde. Tyramine + H2O + Oxygen <=> 4-Hydroxyphenylacetaldehyde + Ammonia + Hydrogen peroxide (R02382, EC 1.4.3.4). Catalysed by monoamine oxidase: ACN6A2_13475.
4-Hydroxyphenylacetaldehyde => 4-Hydroxyphenylethanol. 4-Hydroxyphenylethanol + NAD+ <=> 4-Hydroxyphenylacetaldehyde + NADH + H+ (R04304, EC 1.1.1.90). Catalysed by aryl-alcohol dehydrogenase: ACN6A2_23080.
Succinate semialdehyde => Succinate. Succinate semialdehyde + NAD+ + H2O <=> Succinate + NADH + H+ (R00713, EC 1.2.1.16). Catalysed by succinate-semialdehyde dehydrogenase / glutarate-semialdehyde dehydrogenase: ACN6A2_14665.
Succinate semialdehyde => Succinate. Succinate semialdehyde + NADP+ + H2O <=> Succinate + NADPH + H+ (R00714, EC 1.2.1.16, 1.2.1.79). Catalysed by succinate-semialdehyde dehydrogenase / glutarate-semialdehyde dehydrogenase: ACN6A2_14665.
Dopamine => 3,4-Dihydroxyphenylacetaldehyde. Dopamine + H2O + Oxygen <=> 3,4-Dihydroxyphenylacetaldehyde + Ammonia + Hydrogen peroxide (R04300, EC 1.4.3.4). Catalysed by monoamine oxidase: ACN6A2_13475.
3-Methoxytyramine => 3-Methoxy-4-hydroxyphenylacetaldehyde. 3-Methoxytyramine + H2O + Oxygen <=> 3-Methoxy-4-hydroxyphenylacetaldehyde + Hydrogen peroxide + Ammonia (R04890, EC 1.4.3.4). Catalysed by monoamine oxidase: ACN6A2_13475.
L-Noradrenaline => 3,4-Dihydroxymandelaldehyde. L-Noradrenaline + H2O + Oxygen <=> 3,4-Dihydroxymandelaldehyde + Ammonia + Hydrogen peroxide (R02532, EC 1.4.3.4). Catalysed by monoamine oxidase: ACN6A2_13475.
L-Normetanephrine => 3-Methoxy-4-hydroxyphenylglycolaldehyde. L-Normetanephrine + H2O + Oxygen <=> 3-Methoxy-4-hydroxyphenylglycolaldehyde + Ammonia + Hydrogen peroxide (R04893, EC 1.4.3.4). Catalysed by monoamine oxidase: ACN6A2_13475.
L-Adrenaline => 3,4-Dihydroxymandelaldehyde. L-Adrenaline + H2O + Oxygen <=> 3,4-Dihydroxymandelaldehyde + Methylamine + Hydrogen peroxide (R02919, EC 1.4.3.4). Catalysed by monoamine oxidase: ACN6A2_13475.
L-Metanephrine => 3-Methoxy-4-hydroxyphenylglycolaldehyde. L-Metanephrine + H2O + Oxygen <=> 3-Methoxy-4-hydroxyphenylglycolaldehyde + Hydrogen peroxide + Methylamine (R04894, EC 1.4.3.4). Catalysed by monoamine oxidase: ACN6A2_13475.
3,4-Dihydroxyphenylethyleneglycol <=> 3,4-Dihydroxymandelaldehyde. 3,4-Dihydroxyphenylethyleneglycol + NAD+ <=> 3,4-Dihydroxymandelaldehyde + NADH + H+ (R04880, EC 1.1.1.1). Catalysed by S-(hydroxymethyl)glutathione dehydrogenase / alcohol dehydrogenase: ACN6A2_37065; alcohol dehydrogenase, propanol-preferring: ACN6A2_15155.
